Hexose metabolism in Globodera pallida

Class: Carbohydrate metabolism. Proteins placed by automatic annotation (unreviewed entries).

Member: hexokinase (EC 2.7.1.1); glucokinase (EC 2.7.1.2). Genes: A0A183BRT5, A0A183CSB3, A0A183CU11
  D-glucose + ATP = D-glucose 6-phosphate + ADP + H(+) [RHEA:17825]
  a D-hexose + ATP = a D-hexose 6-phosphate + ADP + H(+) [RHEA:22740]
  D-fructose + ATP = D-fructose 6-phosphate + ADP + H(+) [RHEA:16125]
Member: hexokinase (EC 2.7.1.1); glucokinase (EC 2.7.1.2). Genes: A0A183BRT7, A0A183BSR5
  D-glucose + ATP = D-glucose 6-phosphate + ADP + H(+) [RHEA:17825]
  a D-hexose + ATP = a D-hexose 6-phosphate + ADP + H(+) [RHEA:22740]
  D-fructose + ATP = D-fructose 6-phosphate + ADP + H(+) [RHEA:16125]
  D-mannose + ATP = D-mannose 6-phosphate + ADP + H(+) [RHEA:11028]
